A KEGG organism pathway
Organism: Entomobacter blattae (Prokaryotes > Bacteria > Alphaproteobacteria > Entomobacter)
Projected from a reference pathway through KEGG orthologs, so not all of it need apply to this organism.

Interactions and regulation (reference wiring, genes placed by orthology):
  Key: -> activation, -| inhibition, => induced expression, =| repressed expression, --- binding, -+- dissociation, ..> indirect effect, -/- lost interaction, ... state change.
  Orthophosphate is linked to phoR (relation type not given)
  phoR -> phoB (phosphorylation)
  Potassium cation is linked to envZ (relation type not given)
  envZ -> ompR_2 (phosphorylation)
  glnD -> glnB
  glnB -> glnL
  glnL -> ntrC (phosphorylation)
  ntrC => glnA
  Nitrogen is linked to glnL and sasA_3 (relation type not given)
  sasA_3 -> atoC (phosphorylation)
  sasA_2 -> baeR (phosphorylation)

Genes:
  phoR (JGUZn3_02160): Phosphate regulon sensor protein PhoR [K07636; EC 2.7.13.3]
  phoB (JGUZn3_02150): Phosphate regulon transcriptional regulatory protein PhoB [K07657]
  pstS (JGUZn3_02100): Phosphate-binding protein PstS [K02040]
  JGUZn3_19450: PAP2 superfamily protein [K09474; EC 3.1.3.2]
  envZ (JGUZn3_16210): Osmolarity sensor protein EnvZ [K07638; EC 2.7.13.3]
  ompR_2 (JGUZn3_16200): Transcriptional regulatory protein OmpR [K07659]
  degP (JGUZn3_04780): Periplasmic serine endoprotease DegP [K04771; EC 3.4.21.107]
  JGUZn3_10100: Trypsin-like peptidase domain protein [K04771; EC 3.4.21.107]
  JGUZn3_23320: Trypsin-like peptidase domain protein [K04771; EC 3.4.21.107]
  mdtA_1 (JGUZn3_00280): Multidrug resistance protein MdtA [K07799]
  mdtB (JGUZn3_00290): Multidrug resistance protein MdtB [K07788]
  mdtC (JGUZn3_00300): Multidrug resistance protein MdtC [K07789]
  ctaA (JGUZn3_02410): Heme [K02259; EC 1.17.99.9]
  dnaA (JGUZn3_17300): Chromosomal replication initiator protein DnaA [K02313]
  sasA_2 (JGUZn3_05490): Adaptive-response sensory-kinase SasA [K14980; EC 2.7.13.3]
  baeR (JGUZn3_05500): Transcriptional regulatory protein BaeR [K14981]
  yhjX (JGUZn3_06230): putative MFS-type transporter YhjX [K08177]
  narG (JGUZn3_09520): Respiratory nitrate reductase 1 alpha chain [K00370; EC 1.7.5.1, 1.7.99.-]
  narH (JGUZn3_09510): Respiratory nitrate reductase 1 beta chain [K00371; EC 1.7.5.1, 1.7.99.-]
  narI (JGUZn3_09490): Respiratory nitrate reductase 1 gamma chain [K00374; EC 1.7.5.1, 1.7.99.-]
  JGUZn3_09500: Nitrate reductase delta subunit [K00373]
  glnD (JGUZn3_12770): Bifunctional uridylyltransferase/uridylyl-removing enzyme [K00990; EC 2.7.7.59]
  glnB (JGUZn3_17970): Nitrogen regulatory protein P-II [K04751]
  glnL (JGUZn3_17510): Sensory histidine kinase/phosphatase NtrB [K07708; EC 2.7.13.3]
  ntrC (JGUZn3_17500): DNA-binding transcriptional regulator NtrC [K07712]
  glnA (JGUZn3_17980): Glutamine synthetase [K01915; EC 6.3.1.2]
  sasA_3 (JGUZn3_17490): Adaptive-response sensory-kinase SasA [K13598; EC 2.7.13.3]
  atoC (JGUZn3_17480): Regulatory protein AtoC [K13599]
  ctrA (JGUZn3_04370): Cell cycle response regulator CtrA [K13584]
  rssB (JGUZn3_23870): Regulator of RpoS [K13589]
  petC (JGUZn3_01540): Cytochrome b6-f complex iron-sulfur subunit [K00411; EC 7.1.1.8]
  fbcH_1 (JGUZn3_13000): Cytochrome b/c1 [K00412]
  fbcH_2 (JGUZn3_13010): Cytochrome b/c1 [K00413]
  JGUZn3_15240: hypothetical protein [K08738]
  appC (JGUZn3_07410): Cytochrome bd-II ubiquinol oxidase subunit 1 [K00425; EC 7.1.1.7]
  cydB (JGUZn3_07400): Cytochrome bd-I ubiquinol oxidase subunit 2 [K00426; EC 7.1.1.7]
  bepC (JGUZn3_17410): Outer membrane efflux protein BepC [K12340]

This pathway is Two-component system - Entomobacter blattae.
KEGG pathway ebla02020
Class: Environmental Information Processing > Signal transduction
